MapMan bin: Protein modification > phosphorylation > TKL protein kinase superfamily > LRR-XIII protein kinase families > protein kinase (LRR-XIIIb)
Species: Brassica rapa
Database: MapMan bin assignment (PLAZA 5.0)
Identifier: 18.4.1.13.2
Parent bin: Protein modification > phosphorylation > TKL protein kinase superfamily > LRR-XIII protein kinase families

Genes assigned to this bin (3):
- BraA09t40932Z
- BraA10t44941Z
- BraA06t25840Z
